insulin responsive facilitative sugar transporter mediated glucose transport pathway
Rattus rattus, Rat Genome Database Pathway Ontology annotations

The GLUT family contains 14 members in mammals which can be grouped into 3 classes based on sequence similarities. The members of group I (best characterized) and of group III transporters facilitate glucose transport. Of the three members of group I, Slc2a4 (Glut4), is involved in insulin-mediated uptake of glucose in the heart, skeletal muscle and adipose tissue. The response - central to glucose homeostasis - brings together several signaling and trafficking events.

Identifier: PW:0000639
Parent terms: is a facilitative sugar transporter mediated glucose transport pathway
Child terms with annotated genes: altered insulin responsive facilitative sugar transporter mediated glucose transport pathway (2)
Evidence codes: ISO sequence orthology

Genes annotated directly (54):
- Rab14 (RAB14, member RAS oncogene family): ISO PMID:17629673; ISO PMID:18701652
- Rab10 (RAB10, member RAS oncogene family): ISO PMID:17629673; ISO PMID:24598362
- Tbc1d4 (TBC1 domain family member 4): ISO from PID; ISO PMID:17629673
- Vamp2 (vesicle associated membrane protein 2): ISO from PID; ISO PMID:17717074
- Lnpep (leucyl and cystinyl aminopeptidase): ISO from PID; ISO PMID:16967782; ISO PMID:17717074
- Snap23 (synaptosome associated protein 23): ISO PMID:17717074
- Pak1 (p21 (RAC1) activated kinase 1): ISO PMID:24613967
- Myo5b (myosin VB): ISO PMID:24613967
- Rab3ip (RAB3A interacting protein): ISO PMID:24598362
- Dennd4a (DENN domain containing 4A): ISO PMID:24598362
- Baiap2 (BAR/IMD domain containing adaptor protein 2): ISO PMID:24613967
- Akt2 (AKT serine/threonine kinase 2): ISO from PID; ISO PMID:11311245; ISO PMID:17629673
- Prex1 (phosphatidylinositol-3,4,5-trisphosphate dependent Rac exchange factor 1): ISO PMID:24613967
- Dennd4c (DENN domain containing 4C): ISO PMID:24598362
- Rab13 (RAB13, member RAS oncogene family): ISO PMID:24598362
- Iqgap1 (IQ motif containing GTPase activating protein 1): ISO PMID:24613967
- Rac1 (Rac family small GTPase 1): ISO PMID:24613967
- Actr2 (actin related protein 2): ISO PMID:20739464
- Cbl (Cbl proto-oncogene): ISO PMID:24613967
- Myo1c (myosin IC): ISO PMID:24613967
- Rab8b (RAB8B, member RAS oncogene family): ISO PMID:18570632
- Arpc1b (actin related protein 2/3 complex subunit 1B): ISO PMID:20739464
- Stx4 (syntaxin 4): ISO from PID; ISO PMID:17717074
- Dennd4b (DENN domain containing 4B): ISO PMID:24598362
- Kif5b (kinesin family member 5B): ISO PMID:24613967
- Sorbs1 (sorbin and SH3 domain containing 1): ISO PMID:24613967
- Rab4a (RAB4A, member RAS oncogene family): ISO PMID:17629673; ISO PMID:8013658
- Rab11a (RAB11A, member RAS oncogene family): ISO PMID:17629673
- Arpc2 (actin related protein 2/3 complex subunit 2): ISO PMID:20739464
- Slc2a4 (solute carrier family 2 member 4): ISO from PID; ISO PMID:17629673; ISO PMID:2211693
- Plekhg4 (pleckstrin homology and RhoGEF domain containing G4): ISO PMID:24613967
- Dennd1c (DENN domain containing 1C): ISO PMID:24598362
- Actr3 (actin related protein 3): ISO PMID:20739464
- Rhoq (ras homolog family member Q): ISO from PID; ISO PMID:24613967
- Ssh1 (slingshot protein phosphatase 1): ISO PMID:20739464
- Akt1 (AKT serine/threonine kinase 1): ISO from PID; ISO PMID:11311245
- Crk (CRK proto-oncogene, adaptor protein): ISO PMID:24613967
- Cyfip1 (cytoplasmic FMR1 interacting protein 1): ISO PMID:24613967
- Stxbp4 (syntaxin binding protein 4): ISO from PID; ISO PMID:17629673
- Myo5a (myosin VA): ISO PMID:18570632
- Tbc1d1 (TBC1 domain family member 1): ISO PMID:24598362
- Rab8a (RAB8A, member RAS oncogene family): ISO PMID:17629673; ISO PMID:18701652
- Arpc5 (actin related protein 2/3 complex subunit 5): ISO PMID:20739464
- Cfl1 (cofilin 1): ISO PMID:20739464
- Arpc1a (actin related protein 2/3 complex subunit 1A): ISO PMID:20739464
- Stxbp3 (syntaxin binding protein 3): ISO PMID:17717074
- Kif3a (kinesin family member 3A): ISO PMID:24613967
- Rapgef1 (Rap guanine nucleotide exchange factor 1): ISO PMID:24613967
- Arpc3 (actin related protein 2/3 complex subunit 3): ISO PMID:20739464
- Tiam1 (TIAM Rac1 associated GEF 1): ISO PMID:24613967
- Rab5a (RAB5A, member RAS oncogene family): ISO PMID:17629673
- Limk1 (LIM domain kinase 1): ISO PMID:20739464
- Rab2a (RAB2A, member RAS oncogene family): ISO PMID:17629673
- Arpc4 (actin related protein 2/3 complex subunit 4): ISO PMID:20739464

Genes annotated directly: ISO from PID (18):
Sfn, Asip, Ywhae, Ywhah, Trip10, Ywhaz, Calm3, Gys1, Ywhab, Insr, Calm2, Ywhaq, Ywhag, Ppp1cc, Ppp1r3a, Prkci, Gsk3b, Prkcz
